Glycolysis / Gluconeogenesis - Nonomuraea fuscirosea
KEGG pathway nfs00010
Organism: Nonomuraea fuscirosea (Prokaryotes > Bacteria > Actinomycetota > Nonomuraea)
Derived from the reference map by orthology, which does not show that the pathway is active here.
Class: Metabolism > Carbohydrate metabolism

Glycolysis is the process of converting glucose into pyruvate and generating small amounts of ATP (energy) and NADH (reducing power). It is a central pathway that produces important precursor metabolites: six-carbon compounds of glucose-6P and fructose-6P and three-carbon compounds of glycerone-P, glyceraldehyde-3P, glycerate-3P, phosphoenolpyruvate, and pyruvate. Acetyl-CoA, another important precursor metabolite, is produced by oxidative decarboxylation of pyruvate. When the enzyme genes of this pathway are examined in completely sequenced genomes, the reaction steps of three-carbon compounds from glycerone-P to pyruvate form a conserved core module, which is found in almost all organisms and which sometimes contains operon structures in bacterial genomes. Gluconeogenesis is a synthesis pathway of glucose from noncarbohydrate precursors. It is essentially a reversal of glycolysis with minor variations of alternative paths.

[Glycolysis (Embden-Meyerhof pathway), glucose => pyruvate (module M00001, complete in this genome)]
(1) alpha-D-Glucose => alpha-D-Glucose 6-phosphate. ATP + alpha-D-Glucose <=> ADP + alpha-D-Glucose 6-phosphate (R01786, EC 2.7.1.2). Catalysed by glucokinase: glk (OIE67_25865); glucokinase: OIE67_06795, OIE67_09350, OIE67_28830, OIE67_31780, OIE67_38405, OIE67_41535, OIE67_54225. Alternatively: Polyphosphate + alpha-D-Glucose <=> Polyphosphate + alpha-D-Glucose 6-phosphate (R02189, EC 2.7.1.63). Catalysed by polyphosphate glucokinase: OIE67_06990.
(2) alpha-D-Glucose 6-phosphate <=> D-Fructose 6-phosphate (R13199, EC 5.3.1.9). Catalysed by glucose-6-phosphate isomerase: OIE67_12435, pgi (OIE67_24740).
(3) D-Fructose 6-phosphate => D-Fructose 1,6-bisphosphate. ATP + D-Fructose 6-phosphate <=> ADP + D-Fructose 1,6-bisphosphate (R00756, EC 2.7.1.11). Catalysed by ATP-dependent phosphofructokinase / diphosphate-dependent phosphofructokinase: OIE67_28740.
(4) D-Fructose 1,6-bisphosphate <=> Glycerone phosphate + D-Glyceraldehyde 3-phosphate (R01068, EC 4.1.2.13). Catalysed by fructose-bisphosphate aldolase, class II: OIE67_41915, fbaA (OIE67_49030).
(5) Glycerone phosphate <=> D-Glyceraldehyde 3-phosphate. D-Glyceraldehyde 3-phosphate <=> Glycerone phosphate (R01015, EC 5.3.1.1). Catalysed by triosephosphate isomerase (TIM): tpiA (OIE67_12365).
(6) D-Glyceraldehyde 3-phosphate <=> 3-Phospho-D-glyceroyl phosphate. D-Glyceraldehyde 3-phosphate + Orthophosphate + NAD+ <=> 3-Phospho-D-glyceroyl phosphate + NADH + H+ (R01061, EC 1.2.1.12). Catalysed by glyceraldehyde 3-phosphate dehydrogenase (phosphorylating): gap (OIE67_12355).
(7) 3-Phospho-D-glyceroyl phosphate <=> 3-Phospho-D-glycerate. ATP + 3-Phospho-D-glycerate <=> ADP + 3-Phospho-D-glyceroyl phosphate (R01512, EC 2.7.2.3). Catalysed by phosphoglycerate kinase: OIE67_12360.
(8) 3-Phospho-D-glycerate <=> 2-Phospho-D-glycerate. 2-Phospho-D-glycerate <=> 3-Phospho-D-glycerate (R01518, EC 5.4.2.11). Catalysed by 2,3-bisphosphoglycerate-dependent phosphoglycerate mutase: OIE67_42790; 2,3-bisphosphoglycerate-dependent phosphoglycerate mutase: OIE67_28140, OIE67_53650.
(9) 2-Phospho-D-glycerate <=> Phosphoenolpyruvate. 2-Phospho-D-glycerate <=> Phosphoenolpyruvate + H2O (R00658, EC 4.2.1.11). Catalysed by enolase 1/2/3: eno (OIE67_44120), eno (OIE67_54055).
(10) Phosphoenolpyruvate => Pyruvate. ATP + Pyruvate <=> ADP + Phosphoenolpyruvate (R00200, EC 2.7.1.40). Catalysed by pyruvate kinase: pyk (OIE67_27820).

[Gluconeogenesis, oxaloacetate => fructose-6P (module M00003, complete in this genome)]
(1) Oxaloacetate => Phosphoenolpyruvate. GTP + Oxaloacetate <=> GDP + Phosphoenolpyruvate + CO2 (R00431, EC 4.1.1.32). Catalysed by phosphoenolpyruvate carboxykinase (GTP): OIE67_54310. Alternatively: ITP + Oxaloacetate <=> IDP + Phosphoenolpyruvate + CO2 (R00726, EC 4.1.1.32). Catalysed by phosphoenolpyruvate carboxykinase (GTP): OIE67_54310.
(2) Phosphoenolpyruvate <=> 2-Phospho-D-glycerate. Reaction R00658 (eno), as in step 9 of module M00001.
(3) 2-Phospho-D-glycerate <=> 3-Phospho-D-glycerate. Reaction R01518 (OIE67_42790, OIE67_28140, OIE67_53650), as in step 8 of module M00001.
(4) 3-Phospho-D-glycerate <=> 3-Phospho-D-glyceroyl phosphate. Reaction R01512 (OIE67_12360), as in step 7 of module M00001.
(5) 3-Phospho-D-glyceroyl phosphate <=> D-Glyceraldehyde 3-phosphate. Reaction R01061 (gap), as in step 6 of module M00001.
(6) D-Glyceraldehyde 3-phosphate <=> Glycerone phosphate. Reaction R01015 (tpiA), as in step 5 of module M00001.
(7) Glycerone phosphate + D-Glyceraldehyde 3-phosphate <=> D-Fructose 1,6-bisphosphate. Reaction R01068 (OIE67_41915, fbaA), as in step 4 of module M00001.
(8) D-Fructose 1,6-bisphosphate => D-Fructose 6-phosphate. D-Fructose 1,6-bisphosphate + H2O <=> D-Fructose 6-phosphate + Orthophosphate (R00762, EC 3.1.3.11). Catalysed by fructose-1,6-bisphosphatase II: glpX (OIE67_54510).

[Pyruvate oxidation, pyruvate => acetyl-CoA (module M00307, complete in this genome)]
(1) Pyruvate + Thiamin diphosphate => 2-(alpha-Hydroxyethyl)thiamine diphosphate. Pyruvate + Thiamin diphosphate <=> 2-(alpha-Hydroxyethyl)thiamine diphosphate + CO2 (R00014, EC 1.2.4.1). Catalysed by pyruvate dehydrogenase E1 component: aceE (OIE67_06765), aceE (OIE67_11390).
(2) 2-(alpha-Hydroxyethyl)thiamine diphosphate + Enzyme N6-(lipoyl)lysine <=> [Dihydrolipoyllysine-residue acetyltransferase] S-acetyldihydrolipoyllysine + Thiamin diphosphate (R03270, EC 1.2.4.1). Catalysed by pyruvate dehydrogenase E1 component: aceE.
(3) [Dihydrolipoyllysine-residue acetyltransferase] S-acetyldihydrolipoyllysine <=> Acetyl-CoA + Enzyme N6-(dihydrolipoyl)lysine. Acetyl-CoA + Enzyme N6-(dihydrolipoyl)lysine <=> CoA + [Dihydrolipoyllysine-residue acetyltransferase] S-acetyldihydrolipoyllysine (R02569, EC 2.3.1.12). Catalysed by pyruvate dehydrogenase E2 component (dihydrolipoyllysine-residue acetyltransferase): sucB (OIE67_29155).
- Alternative to steps 1-3: Pyruvate => Acetyl-CoA. Pyruvate + CoA + NAD+ <=> Acetyl-CoA + CO2 + NADH + H+ (R00209, EC 1.2.1.104). Catalysed by pyruvate dehydrogenase E1 component: aceE; dihydrolipoyl dehydrogenase: lpdA (OIE67_29150), lpdA (OIE67_51300); pyruvate dehydrogenase E2 component (dihydrolipoyllysine-residue acetyltransferase): sucB. Alternatively: 2 Reduced ferredoxin + Acetyl-CoA + CO2 + 2 H+ <=> 2 Oxidized ferredoxin + Pyruvate + CoA (R01196, EC 1.2.7.11). Catalysed by 2-oxoglutarate/2-oxoacid ferredoxin oxidoreductase subunit alpha: OIE67_44730; 2-oxoglutarate/2-oxoacid ferredoxin oxidoreductase subunit beta: OIE67_44735.
(4) Enzyme N6-(dihydrolipoyl)lysine <=> Enzyme N6-(lipoyl)lysine. Enzyme N6-(dihydrolipoyl)lysine + NAD+ <=> Enzyme N6-(lipoyl)lysine + NADH + H+ (R07618, EC 1.8.1.4). Catalysed by dihydrolipoyl dehydrogenase: lpdA.

[Further reactions]
- alpha-D-Glucose <=> beta-D-Glucose (R01602, EC 5.1.3.3). Catalysed by aldose 1-epimerase: OIE67_35505.
- beta-D-Glucose => beta-D-Glucose 6-phosphate. ATP + beta-D-Glucose <=> ADP + beta-D-Glucose 6-phosphate (R01600, EC 2.7.1.2). Catalysed by glucokinase: glk; glucokinase: OIE67_06795, OIE67_09350, OIE67_28830, OIE67_31780, OIE67_38405, OIE67_41535, OIE67_54225.
- beta-D-Glucose => beta-D-Glucose 6-phosphate. Polyphosphate + beta-D-Glucose <=> Polyphosphate + beta-D-Glucose 6-phosphate (R02187, EC 2.7.1.63). Catalysed by polyphosphate glucokinase: OIE67_06990.
- alpha-D-Glucose 6-phosphate <=> beta-D-Glucose 6-phosphate (R02739, EC 5.3.1.9). Catalysed by glucose-6-phosphate isomerase: OIE67_12435, pgi.
- alpha-D-Glucose 6-phosphate <=> beta-D-Fructose 6-phosphate (R02740, EC 5.3.1.9). Catalysed by glucose-6-phosphate isomerase: OIE67_12435, pgi.
- D-Fructose 6-phosphate <=> D-Fructose 1,6-bisphosphate. Diphosphate + D-Fructose 6-phosphate <=> Orthophosphate + D-Fructose 1,6-bisphosphate (R00764, EC 2.7.1.90). Catalysed by ATP-dependent phosphofructokinase / diphosphate-dependent phosphofructokinase: OIE67_28740.
- Pyruvate <=> Phosphoenolpyruvate. ATP + Pyruvate + H2O <=> AMP + Phosphoenolpyruvate + Orthophosphate (R00199, EC 2.7.9.2). Catalysed by pyruvate, water dikinase: OIE67_20105.
- Pyruvate <=> Phosphoenolpyruvate. ATP + Pyruvate + Orthophosphate <=> AMP + Phosphoenolpyruvate + Diphosphate (R00206, EC 2.7.9.1). Catalysed by pyruvate, orthophosphate dikinase: ppdK (OIE67_34360).
- Acetate => Acetyl-CoA. ATP + Acetate + CoA <=> AMP + Diphosphate + Acetyl-CoA (R00235, EC 6.2.1.1). Catalysed by acetyl-CoA synthetase: OIE67_31455, OIE67_36550, acs (OIE67_49430).
- Acetaldehyde <=> Acetate. Acetaldehyde + NAD+ + H2O <=> Acetate + NADH + H+ (R00710, EC 1.2.1.3). Catalysed by aldehyde dehydrogenase (NAD+): OIE67_01535, OIE67_04545, OIE67_05400, OIE67_17745, OIE67_20795, OIE67_43795, OIE67_51195.
- Ethanol <=> Acetaldehyde. Ethanol + NADP+ <=> Acetaldehyde + NADPH + H+ (R00746, EC 1.1.1.2). Catalysed by alcohol dehydrogenase (NADP+): OIE67_46795.
- Ethanol <=> Acetaldehyde. Ethanol + NAD+ <=> Acetaldehyde + NADH + H+ (R00754, EC 1.1.1.1). Catalysed by alcohol dehydrogenase: OIE67_04090, OIE67_17450; S-(hydroxymethyl)glutathione dehydrogenase / alcohol dehydrogenase: OIE67_00405, OIE67_17740, OIE67_31635, OIE67_36365; alcohol dehydrogenase, propanol-preferring: OIE67_16350, OIE67_16430, OIE67_26515.
- D-Glucose 1-phosphate <=> alpha-D-Glucose 6-phosphate (R00959, EC 5.4.2.2). Catalysed by phosphoglucomutase: pgm (OIE67_11580).
- D-Glucose => alpha-D-Glucose 6-phosphate. Protein N(pi)-phospho-L-histidine + D-Glucose <=> Protein histidine + alpha-D-Glucose 6-phosphate (R02738, EC 2.7.1.199). Catalysed by sugar PTS system EIIA component: OIE67_40155.
- Salicin => Salicin 6-phosphate. Protein N(pi)-phospho-L-histidine + Salicin <=> Protein histidine + Salicin 6-phosphate (R04394, EC 2.7.1.-). Catalysed by sugar PTS system EIIA component: OIE67_40155.
- Salicin 6-phosphate => beta-D-Glucose 6-phosphate. Salicin 6-phosphate + H2O <=> Salicyl alcohol + beta-D-Glucose 6-phosphate (R05134, EC 3.2.1.86). Catalysed by 6-phospho-beta-glucosidase: OIE67_24260.
- Arbutin => Arbutin 6-phosphate. Protein N(pi)-phospho-L-histidine + Arbutin <=> Protein histidine + Arbutin 6-phosphate (R05132, EC 2.7.1.-). Catalysed by sugar PTS system EIIA component: OIE67_40155.
- Arbutin 6-phosphate => beta-D-Glucose 6-phosphate. Arbutin 6-phosphate + H2O <=> Hydroquinone + beta-D-Glucose 6-phosphate (R05133, EC 3.2.1.86). Catalysed by 6-phospho-beta-glucosidase: OIE67_24260.

[Compounds on the reference map, across all species]
Pyruvate; Acetyl-CoA; D-Glucose; Acetate; Oxaloacetate; Thiamin diphosphate; Phosphoenolpyruvate; Acetaldehyde; D-Fructose 6-phosphate; D-Glucose 1-phosphate; Glycerone phosphate; D-Glyceraldehyde 3-phosphate; (S)-Lactate; 3-Phospho-D-glycerate; beta-D-Glucose; 3-Phospho-D-glyceroyl phosphate; alpha-D-Glucose; D-Fructose 1,6-bisphosphate; Ethanol; 2-Phospho-D-glycerate; alpha-D-Glucose 6-phosphate; 2,3-Bisphospho-D-glycerate; beta-D-Glucose 6-phosphate; Salicin; 2-(alpha-Hydroxyethyl)thiamine diphosphate; Arbutin; Arbutin 6-phosphate; Salicin 6-phosphate; Enzyme N6-(lipoyl)lysine; Enzyme N6-(dihydrolipoyl)lysine; [Dihydrolipoyllysine-residue acetyltransferase] S-acetyldihydrolipoyllysine

[Modules complete in this genome]
- Glycolysis, core module involving three-carbon compounds (M00002)
- Gluconeogenesis, oxaloacetate => fructose-6P (M00003)
- Glycolysis (Embden-Meyerhof pathway), glucose => pyruvate (M00001)
- Pyruvate oxidation, pyruvate => acetyl-CoA (M00307)

[Related pathways]
- Citrate cycle (TCA cycle); Pentose phosphate pathway; Starch and sucrose metabolism; Pyruvate metabolism; Propanoate metabolism; Carbon fixation by Calvin cycle
